# One carbon pool by folate - Ferroplasma acidarmanus
KEGG pathway fac00670
Organism: Ferroplasma acidarmanus (Prokaryotes > Archaea > Thermoplasmatota > Ferroplasma)
Derived from the reference map by orthology, which does not show that the pathway is active here.
Class: Metabolism > Metabolism of cofactors and vitamins

## C1-unit interconversion, prokaryotes (module M00140, complete in this genome)
1. Tetrahydrofolate <=> 5,10-Methylenetetrahydrofolate. 5,10-Methylenetetrahydrofolate + Glycine + H2O <=> Tetrahydrofolate + L-Serine (R00945, EC 2.1.2.1). Catalysed by glycine hydroxymethyltransferase: FACI_IFERC01G0823, FACI_IFERC01G1667.
2. 5,10-Methylenetetrahydrofolate <=> 5,10-Methenyltetrahydrofolate. 5,10-Methylenetetrahydrofolate + NADP+ <=> 5,10-Methenyltetrahydrofolate + NADPH (R01220, EC 1.5.1.5). Catalysed by methylenetetrahydrofolate dehydrogenase (NADP+) / methenyltetrahydrofolate cyclohydrolase: FACI_IFERC01G0297.
3. 5,10-Methenyltetrahydrofolate <=> 10-Formyltetrahydrofolate. 5,10-Methenyltetrahydrofolate + H2O <=> 10-Formyltetrahydrofolate + H+ (R01655, EC 3.5.4.9). Catalysed by methylenetetrahydrofolate dehydrogenase (NADP+) / methenyltetrahydrofolate cyclohydrolase: FACI_IFERC01G0297.
4. 10-Formyltetrahydrofolate <=> Tetrahydrofolate. Tetrahydrofolate + Formate + ATP <=> ADP + Orthophosphate + 10-Formyltetrahydrofolate (R00943, EC 6.3.4.3). Catalysed by formate--tetrahydrofolate ligase: FACI_IFERC01G0653.

## Methionine degradation (module M00035, partly present)
1. L-Methionine => S-Adenosyl-L-methionine. Orthophosphate + Diphosphate + S-Adenosyl-L-methionine <=> ATP + L-Methionine + H2O (R00177, EC 2.5.1.6). Catalysed by S-adenosylmethionine synthetase: FACI_IFERC01G0410.
2. S-Adenosyl-L-methionine => S-Adenosyl-L-homocysteine. S-Adenosyl-L-methionine + DNA cytosine <=> S-Adenosyl-L-homocysteine + 5-Methylcytosine in DNA (R04858, EC 2.1.1.37). Catalysed by DNA (cytosine-5)-methyltransferase 1: FACI_IFERC01G0024.
3. S-Adenosyl-L-homocysteine => L-Homocysteine. S-Adenosyl-L-homocysteine + H2O <=> Adenosine + L-Homocysteine (R00192, EC 3.13.2.1). Catalysed by adenosylhomocysteinase: FACI_IFERC01G1455.
4. L-Serine + L-Homocysteine => L-Cystathionine. Reaction R01290. No gene is listed for this step.

## Further reactions
  Betaine aldehyde => Betaine. Betaine aldehyde + NAD+ + H2O <=> Betaine + NADH + 2 H+ (R02565, EC 1.2.1.8). Catalysed by betaine-aldehyde dehydrogenase: FACI_IFERC01G0159.
  Betaine aldehyde => Betaine. Betaine aldehyde + NADP+ + H2O <=> Betaine + NADPH + 2 H+ (R02566, EC 1.2.1.8). Catalysed by betaine-aldehyde dehydrogenase: FACI_IFERC01G0159.
  Tetrahydrofolate <=> 5,10-Methylenetetrahydrofolate. [Protein]-S8-aminomethyldihydrolipoyllysine + Tetrahydrofolate <=> Dihydrolipoylprotein + 5,10-Methylenetetrahydrofolate + Ammonia (R04125, EC 2.1.2.10). Catalysed by glycine cleavage system T protein (aminomethyltransferase): FACI_IFERC01G0946.
  5,10-Methenyltetrahydrofolate => Folinic acid. Folinic acid <=> 5,10-Methenyltetrahydrofolate + H2O (R02300, EC 2.1.2.10). Catalysed by glycine cleavage system T protein (aminomethyltransferase): FACI_IFERC01G0946.
  Folinic acid => 5,10-Methenyltetrahydrofolate. ATP + Folinic acid + H+ <=> ADP + Orthophosphate + 5,10-Methenyltetrahydrofolate (R02301, EC 6.3.3.2). Catalysed by glutamate formiminotransferase / 5-formyltetrahydrofolate cyclo-ligase: FACI_IFERC01G0470.
  5-Formiminotetrahydrofolate <=> Tetrahydrofolate. 5-Formiminotetrahydrofolate + L-Glutamate <=> Tetrahydrofolate + N-Formimino-L-glutamate (R02287, EC 2.1.2.5). Catalysed by glutamate formiminotransferase / 5-formyltetrahydrofolate cyclo-ligase: FACI_IFERC01G0470.
  5,10-Methenyltetrahydrofolate => Tetrahydrofolate. 5'-Phosphoribosylglycinamide + 5,10-Methenyltetrahydrofolate + H2O <=> 5'-Phosphoribosyl-N-formylglycinamide + Tetrahydrofolate (R04326, EC 2.1.2.2). Catalysed by phosphoribosylglycinamide formyltransferase 1: FACI_IFERC01G0812.
  Folinic acid => Tetrahydrofolate. Folinic acid + L-Glutamate <=> Tetrahydrofolate + N-Formyl-L-glutamate (R03189, EC 2.1.2.5). Catalysed by glutamate formiminotransferase / 5-formyltetrahydrofolate cyclo-ligase: FACI_IFERC01G0470.
  10-Formyltetrahydrofolate <=> Tetrahydrofolate. 10-Formyltetrahydrofolate + 5'-Phosphoribosylglycinamide <=> Tetrahydrofolate + 5'-Phosphoribosyl-N-formylglycinamide (R04325, EC 2.1.2.2). Catalysed by phosphoribosylglycinamide formyltransferase 1: FACI_IFERC01G0812.
  10-Formyltetrahydrofolate <=> Tetrahydrofolate. 10-Formyltetrahydrofolate + 1-(5'-Phosphoribosyl)-5-amino-4-imidazolecarboxamide <=> Tetrahydrofolate + 1-(5'-Phosphoribosyl)-5-formamido-4-imidazolecarboxamide (R04560, EC 2.1.2.3). Catalysed by phosphoribosylaminoimidazolecarboxamide formyltransferase / IMP cyclohydrolase: FACI_IFERC01G0404.

## Other genes on the map
  FACI_IFERC01G1467: hypothetical protein [K00282; EC 1.4.4.2]
  FACI_IFERC01G1468: hypothetical protein [K00283; EC 1.4.4.2]
  FACI_IFERC01G0869: hypothetical protein [K00382; EC 1.8.1.4]
  FACI_IFERC01G1839: hypothetical protein [K00382; EC 1.8.1.4]
  FACI_IFERC01G1086: glycine cleavage system protein H [K02437]

## Compounds on the reference map, across all species
ATP; S-Adenosyl-L-methionine; S-Adenosyl-L-homocysteine; Glycine; L-Serine; L-Methionine; L-Cysteine; Tetrahydrofolate; Choline; 5,10-Methylenetetrahydrofolate; L-Homocysteine; Adenosine; Sarcosine; 10-Formyltetrahydrofolate; dTMP; dUMP; Dihydrofolate; 5-Methyltetrahydrofolate; 5,10-Methenyltetrahydrofolate; Folate; Betaine aldehyde; 5-Formiminotetrahydrofolate; Betaine; N,N-Dimethylglycine; L-Cystathionine; Folinic acid

## Modules complete in this genome
  C1-unit interconversion, prokaryotes (M00140)
  Glycine cleavage system (M00621)

## Related pathways
  Glycine, serine and threonine metabolism; Cysteine and methionine metabolism; Folate biosynthesis
